ccrgem Chondrus 1.3: trans, trans-farnesyl diphosphate biosynthesis
Organism: Chondrus crispus
3 reactions and 11 genes.

- isopentenyl diphosphate <=> dimethylallyl diphosphate in the cytosol. Isopentenyl-diphosphate delta3-delta2-isomerase, encoded by (CHC_T00001581001_1) or (CHC_T00006126001_1).
- isopentenyl diphosphate + dimethylallyl diphosphate <=> geranyl diphosphate + diphosphate in the cytosol. Dimethylallyl-diphosphate:isopentenyl-diphosphate, encoded by (CHC_T00003042001_1) or (CHC_T00004833001_1) or (CHC_T00008265001_1) or (CHC_T00008377001_1) or (CHC_T00006851001_1) or (CHC_T00002324001_1) or (CHC_T00002263001_1) or (CHC_T00000930001_1) or (CHC_T00005639001_1).
- isopentenyl diphosphate + geranyl diphosphate => diphosphate + (2E,6E)-farnesyl diphosphate in the cytosol. Geranyl-diphosphate:isopentenyl-diphosphate geranyltrans-transferase, encoded by (CHC_T00006851001_1) or (CHC_T00002324001_1) or (CHC_T00008265001_1).

Genes: CHC_T00003042001_1, CHC_T00004833001_1, CHC_T00008265001_1, CHC_T00008377001_1, CHC_T00006851001_1, CHC_T00002324001_1, CHC_T00002263001_1, CHC_T00000930001_1, CHC_T00005639001_1, CHC_T00001581001_1, CHC_T00006126001_1